One subsystem of Gut microbiome atlas model msp_0492, a genome-scale metabolic model of unclassified Clostridiales 6 (metagenomic species pangenome msp_0492): 10 reactions.
The model file names no subsystems; reactions are grouped by the subsystem or pathway that their identifiers have in BiGG, VMH, KEGG or MetaCyc, so a group may be only a fragment of its pathway.

1. ATP:D-ribose 5-phosphotransferase, EC 2.7.1.15
   ATP + D-Ribose → ADP + ribose-5-phosphate  (cytosol)

2. ATP:D-ribose-5-phosphate pyrophosphotransferase, EC 2.7.6.1
   ATP + ribose-5-phosphate → AMP + PRPP  (cytosol)

3. D-Ribose-5-phosphate ketol-isomerase, EC 5.3.1.6
   ribose-5-phosphate ⇌ D-Ribulose5-phosphate  (cytosol)

4. D-Ribulose-5-phosphate 3-epimerase, EC 5.1.3.1
   D-Ribulose5-phosphate ⇌ D-Xylulose5-phosphate  (cytosol)

5. D-Xylulose 5-phosphate D-glyceraldehyde-3-phosphate-lyase, EC 4.1.2.9
   Phosphate + H+ + D-Xylulose5-phosphate → H2O + Glyceraldehyde3-phosphate + Acetylphosphate  (cytosol)

6. 2-Deoxy-D-ribose-5-phosphate acetaldehyde-lyase, EC 4.1.2.4
   deoxyribose-5-phosphate ⇌ Acetaldehyde + Glyceraldehyde3-phosphate  (cytosol)

7. Sedoheptulose-7-phosphate:D-glyceraldehyde-3-phosphate, EC 2.2.1.1
   Glyceraldehyde3-phosphate + Sedoheptulose7-phosphate → ribose-5-phosphate + D-Xylulose5-phosphate  (cytosol)

8. D-Ribose 1,5-phosphomutase, EC 5.4.2.2, 5.4.2.7
   Ribose 1-phosphate ⇌ ribose-5-phosphate  (cytosol)

9. Deoxyribokinase, EC 2.7.1.15
   ADP + deoxyribose-5-phosphate ⇌ ATP + Thyminose  (cytosol)

10. glycerate kinase, EC 2.7.1.31
   ATP + Glycerate → ADP + 2-Phospho-D-glycerate  (cytosol)

Subsystem: Pentose phosphate pathway